Organism: Homo sapiens
Evidence: text mining, prediction, high-throughput screens or automatic expansion of pathway diagrams; not curated as such by hand

Text-mined or predicted regulation:
- Transcription factors without a cited paper, each regulates transcription of [this gene product]: CTCF, EGR1, MITF, TFAP2C [PAZAR, DoRothEA confidence D]; E2F1 [ARACNe-GTEx, PAZAR, DoRothEA confidence D]; NFKB1, SP4 [ReMap, DoRothEA confidence D]; REST, ZBTB7A [ENCODE-proximal]

Target: KREMEN2
Identifier: Q8NCW0
Protein name: Kremen protein 2